# Alanine, aspartate and glutamate metabolism - Thiomicrolovo immobilis
KEGG pathway timm00250
Organism: Thiomicrolovo immobilis (Prokaryotes > Bacteria > Campylobacterota > Thiomicrolovo)
Genes are placed on KEGG's reference pathway by orthology. The organism may not use every step.
Only part of this genome's gene assignments is listed here.
Class: Metabolism > Amino acid metabolism

[Reactions]
  L-Glutamate <=> Ammonia + 2-Oxoglutarate. L-Glutamate + NAD+ + H2O <=> 2-Oxoglutarate + Ammonia + NADH + H+ (R00243, EC 1.4.1.2). Catalysed by glutamate dehydrogenase: WCX72_12480.
  L-Glutamate <=> Ammonia + 2-Oxoglutarate. L-Glutamate + NADP+ + H2O <=> 2-Oxoglutarate + Ammonia + NADPH + H+ (R00248, EC 1.4.1.13). Catalysed by glutamate synthase (NADPH) large chain: gltB (WCX72_05420).
  L-Glutamine + 2-Oxoglutarate => L-Glutamate. 2 L-Glutamate + NADP+ <=> L-Glutamine + 2-Oxoglutarate + NADPH + H+ (R00114, EC 1.4.1.13). Catalysed by glutamate synthase (NADPH) large chain: gltB.
  L-Glutamate => L-Glutamine. ATP + L-Glutamate + Ammonia <=> ADP + Orthophosphate + L-Glutamine (R00253, EC 6.3.1.2). Catalysed by glutamine synthetase: glnA (WCX72_02095).
  L-Glutamine => Ammonia + L-Glutamate. L-Glutamine + H2O <=> L-Glutamate + Ammonia (R00256, EC 3.5.1.2, 6.3.5.5). Catalysed by carbamoyl-phosphate synthase large subunit: carB (WCX72_09390); carbamoyl-phosphate synthase small subunit: carA (WCX72_00900); phosphoribosylformylglycinamidine synthase subunit PurQ / glutaminase: purQ (WCX72_08475).
  L-Glutamine => Carbamoyl phosphate. 2 ATP + L-Glutamine + HCO3- + H2O <=> 2 ADP + Orthophosphate + L-Glutamate + Carbamoyl phosphate (R00575, EC 6.3.5.5). Catalysed by carbamoyl-phosphate synthase large subunit: carB; carbamoyl-phosphate synthase small subunit: carA.
  L-Glutamine => D-Glucosamine 6-phosphate. L-Glutamine + D-Fructose 6-phosphate <=> L-Glutamate + D-Glucosamine 6-phosphate (R00768, EC 2.6.1.16). Catalysed by glutamine---fructose-6-phosphate transaminase (isomerizing): glmS (WCX72_11190).
  L-Glutamine => 5-Phosphoribosylamine. 5-Phosphoribosylamine + Diphosphate + L-Glutamate <=> L-Glutamine + 5-Phospho-alpha-D-ribose 1-diphosphate + H2O (R01072, EC 2.4.2.14). Catalysed by amidophosphoribosyltransferase: purF (WCX72_11805).
  Pyruvate => L-Alanine. L-Alanine + NAD+ + H2O <=> Pyruvate + Ammonia + NADH + H+ (R00396, EC 1.4.1.1). Catalysed by alanine dehydrogenase: ald (WCX72_07815).
  L-Aspartate <=> Oxaloacetate. L-Aspartate + 2-Oxoglutarate <=> Oxaloacetate + L-Glutamate (R00355, EC 2.6.1.1). Catalysed by aspartate aminotransferase: WCX72_04940.
  L-Aspartate => Oxaloacetate. L-Aspartate + H2O + Oxygen <=> Oxaloacetate + Ammonia + Hydrogen peroxide (R00357, EC 1.4.3.16). Catalysed by L-aspartate oxidase: nadB (WCX72_10570).
  L-Aspartate <=> L-Asparagine. ATP + L-Aspartate + L-Glutamine + H2O <=> AMP + Diphosphate + L-Asparagine + L-Glutamate (R00578, EC 6.3.5.4). Catalysed by asparagine synthase (glutamine-hydrolysing): asnB (WCX72_12390).
  N6-(1,2-Dicarboxyethyl)-AMP => Fumarate. N6-(1,2-Dicarboxyethyl)-AMP <=> Fumarate + AMP (R01083, EC 4.3.2.2). Catalysed by adenylosuccinate lyase: purB (WCX72_12940).
  N-(L-Arginino)succinate => Fumarate. N-(L-Arginino)succinate <=> Fumarate + L-Arginine (R01086, EC 4.3.2.1). Catalysed by argininosuccinate lyase: argH (WCX72_04535).
